Histidine metabolism - Nonlabens tegetincola
KEGG pathway nsd00340
Organism: Nonlabens tegetincola (Prokaryotes > Bacteria > Bacteroidota > Nonlabens)
Projected from a reference pathway through KEGG orthologs, so not all of it need apply to this organism.
Only part of this genome's gene assignments is listed here.
Class: Metabolism > Amino acid metabolism

[Reactions]
* L-Histidinol => L-Histidinal. L-Histidinol + NAD+ <=> L-Histidinal + NADH + H+ (R03012, EC 1.1.1.23). Catalysed by histidinol dehydrogenase: BST91_01470.
* L-Histidinal => L-Histidine. L-Histidinal + H2O + NAD+ <=> L-Histidine + NADH + H+ (R01163, EC 1.1.1.23). Catalysed by histidinol dehydrogenase: BST91_01470.
* L-Histidine => Urocanate. L-Histidine <=> Urocanate + Ammonia (R01168, EC 4.3.1.3). Catalysed by histidine ammonia-lyase: BST91_06360.
* 4-Imidazolone-5-propanoate => N-Formimino-L-glutamate. 4-Imidazolone-5-propanoate + H2O <=> N-Formimino-L-glutamate (R02288, EC 3.5.2.7). Catalysed by imidazolonepropionase: BST91_02830.
* Imidazole-4-acetaldehyde => Imidazole-4-acetate. Imidazole-4-acetaldehyde + NAD+ + H2O <=> Imidazole-4-acetate + NADH + H+ (R04065, EC 1.2.1.3). Catalysed by aldehyde dehydrogenase (NAD+): BST91_01100, BST91_05415.

[Modules complete in this genome]
* Histidine biosynthesis, PRPP => histidine (M00026)
